# beta-Alanine metabolism - Limnohabitans sp. 63ED37-2
KEGG pathway lih00410
Organism: Limnohabitans sp. 63ED37-2 (Prokaryotes > Bacteria > Betaproteobacteria > Limnohabitans)
Derived from the reference map by orthology, which does not show that the pathway is active here.
Class: Metabolism > Metabolism of other amino acids

[Reactions]
- Propanoyl-CoA <=> Propenoyl-CoA. Electron-transferring flavoprotein + Propanoyl-CoA <=> Reduced electron-transferring flavoprotein + Propenoyl-CoA (R04432, EC 1.3.8.1). Catalysed by butyryl-CoA dehydrogenase: mmgC_10 (L63ED372_03172).
- Propenoyl-CoA <=> 3-Hydroxypropionyl-CoA. 3-Hydroxypropionyl-CoA <=> Propenoyl-CoA + H2O (R03045, EC 4.2.1.17). Catalysed by 3-hydroxyacyl-CoA dehydrogenase / enoyl-CoA hydratase / 3-hydroxybutyryl-CoA epimerase: fadB_1 (L63ED372_00605).
- 3-Oxopropanoate => Acetyl-CoA. 3-Oxopropanoate + CoA + NAD+ <=> Acetyl-CoA + CO2 + NADH + H+ (R00705, EC 1.2.1.18, 1.2.1.27). Catalysed by malonate-semialdehyde dehydrogenase (acetylating) / methylmalonate-semialdehyde dehydrogenase: mmsA (L63ED372_02860).
- 3-Oxopropanoate => Acetyl-CoA. 3-Oxopropanoate + CoA + NADP+ <=> Acetyl-CoA + CO2 + NADPH + H+ (R00706, EC 1.2.1.18). Catalysed by malonate-semialdehyde dehydrogenase (acetylating) / methylmalonate-semialdehyde dehydrogenase: mmsA.
- 3-Oxopropanoate <=> beta-Alanine. L-Alanine + 3-Oxopropanoate <=> Pyruvate + beta-Alanine (R00907, EC 2.6.1.18). Catalysed by beta-alanine--pyruvate transaminase: L63ED372_02756.
- Malonyl-CoA => Acetyl-CoA. Malonyl-CoA <=> Acetyl-CoA + CO2 (R00233, EC 4.1.1.9). Catalysed by malonyl-CoA decarboxylase: L63ED372_00484.
- 3-Ureidopropionate <=> beta-Alanine. 3-Ureidopropionate + H2O <=> beta-Alanine + CO2 + Ammonia (R00905, EC 3.5.1.6). Catalysed by beta-ureidopropionase / N-carbamoyl-L-amino-acid hydrolase: amaB (L63ED372_00444).
- 3-Aminopropanal => beta-Alanine. 3-Aminopropanal + NAD+ + H2O <=> beta-Alanine + NADH + H+ (R00904, EC 1.2.1.3). Catalysed by aldehyde dehydrogenase (NAD+): puuC_2 (L63ED372_02015).
- 4-Aminobutyraldehyde => 4-Aminobutanoate. 4-Aminobutyraldehyde + NAD+ + H2O <=> 4-Aminobutanoate + NADH + H+ (R02549, EC 1.2.1.3). Catalysed by aldehyde dehydrogenase (NAD+): puuC_2.
